Fatty acid biosynthesis in Aedoeadaptatus coxii

Class: Lipid metabolism. Proteins placed by automatic annotation (unreviewed entries).

Other members. Genes: acpP (HMPREF1863_01510, A0A134ABA5)
